Path2Models BMID000000141464: Ubiquinone and other terpenoid-quinone biosynthesis
Organism: Arabidopsis lyrata subsp. lyrata
35 reactions and 38 genes.
The model assigns no subsystems; reactions are grouped by the KEGG pathway of their KEGG reaction, so a group may be only a fragment of its pathway. Arrows are two-way because the pipeline did not curate directions.

reaction | equation | compartment | EC | gene rule | PMID
MNXR32993_i: 4-(2-carboxyphenyl)-4-oxobutanoyl-CoA dehydratase (cyclizing) | H2O + 1,4-dihydroxy-2-naphthoyl-CoA(4-) ⇌ H(+) + 4-(2'-carboxyphenyl)-4-oxobutyryl-CoA | intracellular | 4.1.3.36 | LOC9324198 | -
MNXR33936_i: O-Succinylbenzoate:CoA ligase (AMP-forming) | diphosphate(3-) + AMP + 4-(2'-carboxyphenyl)-4-oxobutyryl-CoA ⇌ CoA + 2-succinatobenzoate + ATP | intracellular | 6.2.1.26 | LOC9326938 | -
MNXR4945_i: (1R,6R)-6-hydroxy-2-succinylcyclohexa-2,4-diene-1-carboxylate hydrolyase (2-succinylbenzoate-forming) | 2-succinatobenzoate + H2O ⇌ (1R,6R)-2-(3-carboxylatopropanoyl)-6-hydroxycyclohexa-2,4-diene-1-carboxylate | intracellular | 4.2.1.113 | LOC9324753 | -
MNXR57288_i: 2-succinyl-6-hydroxy-2,4-cyclohexadiene-1-carboxylate synthase | (1R,6R)-2-(3-carboxylatopropanoyl)-6-hydroxycyclohexa-2,4-diene-1-carboxylate + pyruvate ⇌ 2-succinyl-5-enolpyruvyl-6-hydroxy-3-cyclohexene-1-carboxylate | intracellular | 4.2.99.20 | LOC9324753 | -
MNXR57284_i: 2-succinyl-5-enolpyruvyl-6-hydroxy-3-cyclohexene-1-carboxylate synthase | H(+) + 2-oxoglutarate + isochorismate(2-) ⇌ CO(2) + 2-succinyl-5-enolpyruvyl-6-hydroxy-3-cyclohexene-1-carboxylate | intracellular | 2.2.1.9 | LOC9324753 | -
MNXR120_i: 4-Hydroxyphenylpyruvate:oxygen oxidoreductase (hydroxylating,decarboxylating) | CO(2) + homogentisate ⇌ 3-(4-hydroxyphenyl)pyruvate + dioxygen | intracellular | 1.13.11.27 | LOC9325674 | -
MNXR32524_i: L-tyrosine:2-oxoglutarate aminotransferase | 2-oxoglutarate + L-tyrosine zwitterion ⇌ 3-(4-hydroxyphenyl)pyruvate + L-glutamate | intracellular | 2.6.1.1, 2.6.1.5, 2.6.1.57, 2.6.1.9 | LOC9314873 or LOC9305575 or LOC9305843 or LOC9306540 or LOC9303772 or LOC9302085 or LOC9316505 or LOC9322519 or LOC9317213 or LOC9307549 or LOC9305371 or LOC9307962 or LOC9323464 | -
MNXR18374_i: R08773 | H2O + 2-Polyprenyl-6-methoxy-1,4-benzoquinone ⇌ dioxygen + 2-Polyprenyl-6-methoxyphenol | intracellular | 1.14.13.- | LOC9319544 | -
MNXR15863_i: R04982 | H2O + 2-hexaprenyl-6-methoxy-1,4-benzoquinone ⇌ dioxygen + 2-hexaprenyl-6-methoxyphenol | intracellular | 1.14.13.- | LOC9319544 | -
MNXR7111_i: trans-cinnamate,NADPH:oxygen oxidoreductase (4-hydroxylating) | H2O + NADP(+) + trans-4-coumarate ⇌ H(+) + dioxygen + (2E)-3-phenylprop-2-enoate + NADPH | intracellular | 1.14.13.11 | LOC9317181 | -
MNXR59899_i: all-trans-polyprenyl diphosphate:1,4-dihydroxy-2-naphthoate polyprenyltransferase | 1,4-dihydroxy-2-naphthoate + all-trans-Octaprenyl diphosphate ⇌ diphosphate(3-) + CO(2) + 2-Demethylmenaquinone | intracellular | 2.5.1.74 | LOC9322672 | -
MNXR59755_i: S-adenosyl-L-methione:demethylmenaquinone methyltransferase | H(+) + S-adenosyl-L-homocysteine + Menaquinone ⇌ S-adenosyl-L-methionine + 2-Demethylmenaquinone | intracellular | 2.1.1.163 | LOC9329343 | -
MNXR60915_i: S-adenosyl-L-methionine:3-Polyprenyl-4,5-dihydroxylate 5-O-methyltransferase | S-adenosyl-L-homocysteine + 3-Polyprenyl-4-hydroxy-5-methoxybenzoate ⇌ S-adenosyl-L-methionine + 3-Polyprenyl-4,5-dihydroxybenzoate | intracellular | 2.1.1.114 | LOC9315354 | -
MNXR15764_i: S-adenosyl-L-methionine:3-hexaprenyl-4,5-dihydroxylate O-methyltransferase | H(+) + S-adenosyl-L-homocysteine + 3-all-trans-hexaprenyl-4-hydroxy-5-methoxybenzoate ⇌ S-adenosyl-L-methionine + 3-all-trans-hexaprenyl-4,5-dihydroxybenzoate | intracellular | 2.1.1.114 | LOC9315354 | -
MNXR5592_i: R07501 | H(+) + S-adenosyl-L-homocysteine + 2,3-dimethyl-6-phytyl-1,4-benzoquinol ⇌ S-adenosyl-L-methionine + 2-methyl-6-phytyl-1,4-benzoquinol | intracellular | 2.1.1.- | LOC9312789 | -
MNXR17347_i: R07503 | delta-tocopherol ⇌ 2-methyl-6-phytyl-1,4-benzoquinol | intracellular | - | LOC9305317 | -
MNXR60424_i: phytyl-diphosphate:homogentisate phytyltransferase (decarboxylating) | H(+) + homogentisate + Phytyl diphosphate ⇌ H(+) + diphosphate(3-) + CO(2) + 2-methyl-6-phytyl-1,4-benzoquinol | intracellular | 2.5.1.- | LOC9322319 | -
MNXR60301_i: R06858 | 1,4-dihydroxy-2-naphthoate + Phytyl diphosphate ⇌ diphosphate(3-) + CO(2) + demethylphylloquinone | intracellular | 2.5.1.- | LOC9322672 | -
MNXR60302_i: R06859 | H(+) + Phylloquinone + S-adenosyl-L-homocysteine ⇌ S-adenosyl-L-methionine + demethylphylloquinone | intracellular | 2.1.1.163 | LOC9329343 | -
MNXR18384_i: R08783 | plastoquinone-9 + S-adenosyl-L-homocysteine ⇌ S-adenosyl-L-methionine + 2-methyl-6-solanyl-1,4-benzoquinol | intracellular | 2.1.1.- | LOC9312789 | -
MNXR60922_i: all-trans-nonaprenyl-diphosphate:homogentisate nonaprenyltransferase (decarboxylating) | H(+) + homogentisate + Solanesyl diphosphate ⇌ H(+) + diphosphate(3-) + CO(2) + 2-methyl-6-solanyl-1,4-benzoquinol | intracellular | 2.5.1.- | LOC9320941 or LOC9320940 | -
MNXR59756_i: Polyisopentenylpyrolinate:4-hydroxybenzoate nonaprenyltransferase | H(+) + diphosphate(3-) + 4-Hydroxy-3-polyprenylbenzoate ⇌ 4-hydroxybenzoate + all-trans-Polyprenyl diphosphate | intracellular | 2.5.1.-, 2.5.1.39 | LOC9303768 | -
MNXR59898_i: R05616 | all-trans-Hexaprenyl diphosphate + 4-hydroxybenzoate ⇌ diphosphate(3-) + 3-hexaprenyl-4-hydroxybenzoate | intracellular | 2.5.1.-, 2.5.1.39 | LOC9303768 | -
MNXR58354_i: solanesyl-diphosphate:4-hydroxybenzoate nonaprenyltransferase | H(+) + diphosphate(3-) + nonaprenyl-4-hydroxybenzoate ⇌ 4-hydroxybenzoate + Solanesyl diphosphate | intracellular | 2.5.1.39 | LOC9303768 | -
MNXR227_i: 4-Coumarate:CoA ligase (AMP-forming) | diphosphate(3-) + AMP + 4-coumaroyl-CoA ⇌ CoA + ATP + trans-4-coumarate | intracellular | 6.2.1.12 | LOC9324368 or LOC9319361 or LOC9308807 or LOC9321496 or LOC9327714 or LOC9322511 | -
MNXR10355_i: S-adenosyl-L-methionine:delta-tocopherol 5-O-methyltransferase | H(+) + S-adenosyl-L-homocysteine + beta-tocopherol ⇌ S-adenosyl-L-methionine + delta-tocopherol | intracellular | 2.1.1.95 | LOC9322850 | -
MNXR6233_i: S-adenosyl-L-methionine:gamma-tocopherol 5-O-methyltransferase | H(+) + S-adenosyl-L-homocysteine + (+)-alpha-tocopherol ⇌ S-adenosyl-L-methionine + gamma-tocopherol | intracellular | 2.1.1.95 | LOC9322850 | -
MNXR60917_i: R08774 | S-adenosyl-L-homocysteine + 2-Polyprenyl-3-methyl-6-methoxy-1,4-benzoquinone ⇌ S-adenosyl-L-methionine + 2-Polyprenyl-6-methoxy-1,4-benzoquinone | intracellular | 2.1.1.201 | LOC9302274 or LOC9329343 | -
MNXR59752_i: R04983 | H(+) + S-adenosyl-L-homocysteine + 2-Hexaprenyl-3-methyl-6-methoxy-1,4-benzoquinone ⇌ S-adenosyl-L-methionine + 2-hexaprenyl-6-methoxy-1,4-benzoquinone | intracellular | 2.1.1.201 | LOC9302274 | -
MNXR60921_i: R08781 | S-adenosyl-L-homocysteine + Ubiquinone ⇌ S-adenosyl-L-methionine + 2-Polyprenyl-3-methyl-5-hydroxy-6-methoxy-1,4-benzoquinone | intracellular | 2.1.1.114, 2.1.1.64 | LOC9315354 | -
MNXR59338_i: S-adenosyl-L-methionine:2-hexaprenyl-3-methyl-5-hydroxy-6-methoxy-1,4-benzoquinone 3-O-methyltransferase | Ubiquinone-6 + S-adenosyl-L-homocysteine ⇌ S-adenosyl-L-methionine + 2-Hexaprenyl-3-methyl-5-hydroxy-6-methoxy-1,4-benzoquinone | intracellular | 2.1.1.114 | LOC9315354 | -
MNXR60376_i: S-adenosyl-L-methionine:2-nonaprenyl-3-methyl-5-hydroxy-6-methoxy-1,4-benzoquinone 3-O-methyltransferase | H(+) + S-adenosyl-L-homocysteine + Ubiquinone-9 ⇌ S-adenosyl-L-methionine + 3-demethylubiquinone-9 | intracellular | 2.1.1.64 | LOC9315354 | -
MNXR56039_i: methyltransferase | H(+) + S-adenosyl-L-homocysteine + 2-Octaprenyl-3-methyl-6-methoxy-1,4-benzoquinone ⇌ S-adenosyl-L-methionine + 6-methoxy-2-octaprenyl-1,4-benzoquinone | intracellular | 2.1.1.163, 2.1.1.201 | LOC9329343 | -
MNXR6222_i: R07502 | gamma-tocopherol ⇌ 2,3-dimethyl-6-phytyl-1,4-benzoquinol | intracellular | - | LOC9305317 | -
MNXR3070_i: chorismate hydroxymutase | chorismate(2-) ⇌ isochorismate(2-) | intracellular | 5.4.4.2, 5.4.99.6 | LOC9323618 or LOC9326365 or LOC9324753 | -

Genes: LOC9324753, LOC9324198, LOC9326938, LOC9303768, LOC9315354, LOC9323618, LOC9326365, LOC9325674, LOC9312789, LOC9314873, LOC9305575, LOC9305843, LOC9306540, LOC9303772, LOC9302085, LOC9316505, LOC9322519, LOC9317213, LOC9307549, LOC9305371, LOC9307962, LOC9323464, LOC9324368, LOC9319361, LOC9308807, LOC9321496, LOC9327714, LOC9322511, LOC9329343, LOC9305317, LOC9322672, LOC9322850, LOC9322319, LOC9319544, LOC9302274, LOC9320941, LOC9320940, LOC9317181